# Protein biosynthesis > organelle machinery > plastidial ribosome > small ribosomal subunit proteome > component psRPS19

Organism: Selaginella moellendorffii
Source: MapMan bin assignment (PLAZA 5.0)

Genes assigned to this bin (1):
- SMO086G0012

Identifier: 17.7.2.2.19
Parent bin: Protein biosynthesis > organelle machinery > plastidial ribosome > small ribosomal subunit proteome
